One subsystem of EMBL GEMs Henriciella litoralis DSM 22014, a genome-scale metabolic model of Henriciella litoralis DSM 22014: 36 reactions and 33 genes.
The model file names no subsystems; reactions are grouped by the subsystem or pathway that their identifiers have in BiGG, VMH, KEGG or MetaCyc, so a group may be only a fragment of its pathway.

1. Acetylornithine deacetylase, EC 3.5.1.16
   N2-Acetyl-L-ornithine + H2O → Acetate + Ornithine  (cytosol)
   Genes: WP_084418448.1

2. Ornithine carbamoyltransferase, EC 2.1.3.3
   Carbamoyl phosphate + Ornithine ⇌ L-Citrulline + H+ + Phosphate  (cytosol)
   Genes: WP_084419590.1

3. Argininosuccinate synthase, EC 6.3.4.5
   L-Aspartate + ATP + L-Citrulline → AMP + N(omega)-(L-Arginino)succinate + H+ + Diphosphate  (cytosol)
   Genes: WP_084420197.1

4. Argininosuccinate lyase, EC 4.3.2.1
   N(omega)-(L-Arginino)succinate ⇌ L-Arginine + Fumarate  (cytosol)
   Genes: WP_084420800.1

5. L Arginine pyruvate transaminase, EC 2.6.1.84
   L-Arginine + Pyruvate ⇌ L-Alanine + 2-Oxoarginine  (cytosol)
   Genes: WP_084421406.1

6. Oxoarginine decarboxylase, EC 4.1.1.75
   H+ + 2-Oxoarginine → CO2 + 4-Guanidinobutanal  (cytosol)

7. 4 Guanidinobutanoate, EC 1.2.1.54
   H2O + Nicotinamide adenine dinucleotide + 4-Guanidinobutanal → 2 H+ + Nicotinamide adenine dinucleotide - reduced + 4 Guanidinobutanoate  (cytosol)
   Genes: WP_084419787.1

8. 4-Guanidinobutanoate amidinohydrolase, EC 3.5.3.7
   H2O + 4 Guanidinobutanoate → 4-Aminobutanoate + Urea  (cytosol)

9. 4-aminobutyrate transaminase, EC 2.6.1.19
   4-Aminobutanoate + 2-Oxoglutarate → L-Glutamate + Succinic semialdehyde  (cytosol)
   Genes: WP_084419790.1

10. N-acetylglutamate synthase, EC 2.3.1.1
   Acetyl-CoA + L-Glutamate → N-Acetyl-L-glutamate + Coenzyme A + H+  (cytosol)
   Genes: WP_084418141.1 or WP_084420672.1

11. Acetylglutamate kinase, EC 2.7.2.8
   N-Acetyl-L-glutamate + ATP → N-Acetyl-L-glutamyl 5-phosphate + ADP  (cytosol)
   Genes: WP_084420142.1

12. N-acetyl-g-glutamyl-phosphate reductase, EC 1.2.1.38
   N-Acetyl-L-glutamate 5-semialdehyde + Nicotinamide adenine dinucleotide phosphate + Phosphate ⇌ N-Acetyl-L-glutamyl 5-phosphate + H+ + Nicotinamide adenine dinucleotide phosphate - reduced  (cytosol)

13. Acetylornithine transaminase, EC 2.6.1.11
   N2-Acetyl-L-ornithine + 2-Oxoglutarate ⇌ N-Acetyl-L-glutamate 5-semialdehyde + L-Glutamate  (cytosol)
   Genes: WP_084419604.1

14. N-acetylornithine deacetylase
   N-Acetyl-L-glutamate 5-semialdehyde + H2O → Acetate + L-Glutamate 5-semialdehyde  (cytosol)
   Genes: WP_084418448.1

15. L-glutamate 5-semialdehyde dehydratase (spontaneous)
   L-Glutamate 5-semialdehyde → 1-Pyrroline-5-carboxylate + H+ + H2O  (cytosol)
   Genes: none (spontaneous)

16. 1-pyrroline-5-carboxylate dehydrogenase, EC 1.5.1.12
   1-Pyrroline-5-carboxylate + 2 H2O + Nicotinamide adenine dinucleotide → L-Glutamate + H+ + Nicotinamide adenine dinucleotide - reduced  (cytosol)
   Genes: WP_084420951.1

17. Glutamate 5-kinase, EC 2.7.2.11
   ATP + L-Glutamate → ADP + L-Glutamate 5-phosphate  (cytosol)
   Genes: WP_084418280.1

18. Glutamate-5-semialdehyde dehydrogenase, EC 1.2.1.41
   L-Glutamate 5-phosphate + H+ + Nicotinamide adenine dinucleotide phosphate - reduced → L-Glutamate 5-semialdehyde + Nicotinamide adenine dinucleotide phosphate + Phosphate  (cytosol)
   Genes: WP_084418129.1

19. Pyrroline-5-carboxylate reductase, EC 1.5.1.2
   1-Pyrroline-5-carboxylate + 2 H+ + Nicotinamide adenine dinucleotide phosphate - reduced → Nicotinamide adenine dinucleotide phosphate + L-Proline  (cytosol)
   Genes: WP_084420094.1

20. Proline dehydrogenase, EC 1.5.99.8
   Flavin adenine dinucleotide oxidized + L-Proline → 1-Pyrroline-5-carboxylate + Flavin adenine dinucleotide reduced + H+  (cytosol)
   Genes: WP_084420951.1

21. Pyrroline-5-carboxylate reductase(nadh), EC 1.5.99.8
   1-Pyrroline-5-carboxylate + 2 H+ + Nicotinamide adenine dinucleotide - reduced → Nicotinamide adenine dinucleotide + L-Proline  (cytosol)
   Genes: WP_084420094.1

22. Gamma-hydroxybutyrate dehydrogenase (NADH), EC 1.1.1.61
   H+ + Nicotinamide adenine dinucleotide - reduced + Succinic semialdehyde ⇌ Gamma-hydroxybutyrate + Nicotinamide adenine dinucleotide  (cytosol)
   Genes: WP_084419119.1

23. Succinate-semialdehyde dehydrogenase (NAD), EC 1.2.1.24
   H2O + Nicotinamide adenine dinucleotide + Succinic semialdehyde → 2 H+ + Nicotinamide adenine dinucleotide - reduced + Succinate  (cytosol)
   Genes: WP_084419119.1 or WP_084419685.1 or WP_084419789.1 or WP_084420100.1

24. Succinate-semialdehyde dehydrogenase (NADP), EC 1.2.1.79
   H2O + Nicotinamide adenine dinucleotide phosphate + Succinic semialdehyde → 2 H+ + Nicotinamide adenine dinucleotide phosphate - reduced + Succinate  (cytosol)
   Genes: WP_084418653.1 or WP_084419685.1 or WP_084419789.1 or WP_084420100.1 or WP_084421238.1

25. Arginine succinyltransferase, EC 2.3.1.109
   L-Arginine + Succinyl-CoA → Coenzyme A + H+ + N2-Succinyl-L-arginine  (cytosol)
   Genes: WP_084418449.1

26. Succinylarginine dihydrolase, EC 3.5.3.23
   2 H+ + 2 H2O + N2-Succinyl-L-arginine → CO2 + 2 Ammonium + N2-Succinyl-L-ornithine  (cytosol)
   Genes: WP_084418451.1 or WP_084419604.1

27. Succinylornithine transaminase, EC 2.6.1.81
   2-Oxoglutarate + N2-Succinyl-L-ornithine → L-Glutamate + N2-Succinyl-L-glutamate 5-semialdehyde  (cytosol)
   Genes: WP_084419604.1

28. Succinylglutamic semialdehyde dehydrogenase, EC 1.2.1.71
   H2O + Nicotinamide adenine dinucleotide + N2-Succinyl-L-glutamate 5-semialdehyde → 2 H+ + Nicotinamide adenine dinucleotide - reduced + N2-Succinyl-L-glutamate  (cytosol)
   Genes: WP_084418450.1

29. Succinylglutamate desuccinylase, EC 3.5.1.96
   H2O + N2-Succinyl-L-glutamate → L-Glutamate + Succinate  (cytosol)

30. Ornithine cyclodeaminase, EC 4.3.1.12
   Ornithine → Ammonium + L-Proline  (cytosol)
   Genes: WP_084421417.1

31. Ornithine Decarboxylase, EC 4.1.1.17
   H+ + Ornithine → CO2 + Putrescine  (cytosol)
   Genes: WP_084421924.1

32. Putrescine Transaminase, EC 2.6.1.82
   2-Oxoglutarate + Putrescine → 4-Aminobutanal + L-Glutamate  (cytosol)

33. Aminobutyraldehyde dehydrogenase, EC 1.2.1.3
   4-Aminobutanal + H2O + Nicotinamide adenine dinucleotide → 4-Aminobutanoate + 2 H+ + Nicotinamide adenine dinucleotide - reduced  (cytosol)
   Genes: WP_084421481.1 or WP_084421844.1

34. Ornithine transaminase, EC 2.6.1.13
   2-Oxoglutarate + Ornithine → L-Glutamate + L-Glutamate 5-semialdehyde  (cytosol)
   Genes: WP_084419604.1

35. Aminopeptidase (pro-gly)
   H2O + L-Prolinylglycine → Glycine + L-Proline  (cytosol)
   Genes: WP_084418573.1 or WP_084419298.1 or WP_084420301.1

36. Carbamoyl-phosphate synthase (glutamine-hydrolysing), EC 6.3.5.5
   2 ATP + L-Glutamine + H2O + Bicarbonate → 2 ADP + Carbamoyl phosphate + L-Glutamate + 2 H+ + Phosphate  (cytosol)
   Genes: WP_084418039.1 or WP_084418052.1 or (WP_084418039.1 and WP_084418052.1)

Genes: WP_084419790.1, WP_084421481.1, WP_084421844.1, WP_084420142.1, WP_084418141.1, WP_084420672.1, WP_084418448.1, WP_084419604.1, WP_084418573.1, WP_084419298.1, WP_084420301.1, WP_084420800.1, WP_084420197.1, WP_084421406.1, WP_084418449.1, WP_084418039.1, WP_084418052.1, WP_084418129.1, WP_084419787.1, WP_084419119.1, WP_084418280.1, WP_084419590.1, WP_084421417.1, WP_084421924.1, WP_084420951.1, WP_084420094.1, WP_084418451.1, WP_084418450.1, WP_084419685.1, WP_084419789.1, WP_084420100.1, WP_084418653.1, WP_084421238.1

Subsystem: Arginine and proline metabolism